# Cpped1
Organism: Mus musculus (translated from human by orthology)
Evidence: text mining, prediction, high-throughput screens or automatic expansion of pathway diagrams; not curated as such by hand
Identifier: Q8BFS6
Protein name: Serine/threonine-protein phosphatase CPPED1

Text-mined or predicted regulation:
1. Transcription factors without a cited paper, each regulates transcription of Cpped1: Adnp, Nfe2l2, Nr2c2 [ReMap, DoRothEA confidence D]; Cebpa, Ctcf, E2f1, E2f4, Esr1, Ets1, Fos, Foxa1, Gata2, Gata3, Mitf, Runx1, Sox2, Stat1, Tal1, Tfap2c [PAZAR, DoRothEA confidence D]; Egr1 [ENCODE-proximal, JASPAR, PAZAR, DoRothEA confidence C]; Hnf4a [ENCODE-proximal, PAZAR, DoRothEA confidence D]; Hnf4g, Tcf4 [ENCODE-proximal]; Srf [ENCODE-proximal, ReMap, DoRothEA confidence D]; Tcf7 [JASPAR, ReMap, DoRothEA confidence C]